Organism: Qipengyuania pelagi. Proteins placed by automatic annotation (unreviewed entries).

Member: phosphogluconate dehydratase (EC 4.2.1.12). Genes: edd (GRI47_09150, A0A844Y6E6)
  6-phospho-D-gluconate = 2-dehydro-3-deoxy-6-phospho-D-gluconate + H2O [RHEA:17277]

Pathway: Entner-Doudoroff pathway (carbohydrate metabolism) in Qipengyuania pelagi.
